Notch signaling
Organism: Bos taurus. WikiPathways WP61.
This pathway was inferred from Homo sapiens pathway WP61.gpml (WP61_r137144) with a 94.0% conversion rate.
Classified as: Notch signaling pathway

The Notch pathway is an evolutionally conserved signaling pathway which plays an important role in diverse developmental and physiological processes. These include cell-fate determination, tissue patterning and morphogenesis, cell differentiation, proliferation and cell death. The Notch pathway is named after the Drosophila mutants that showed irregular notches of missing tissue at the insect wing blade tips. The Notch gene was cloned in 1985. Proteins of the Notch families are single-pass transmembrane proteins that function both as cell surface receptors and nuclear transcriptional regulators. Four Notch receptors (Notch 1-4) have been identified in mammals. Mature Notch receptors are non-covalent heterodimers consisting of an extracellular subunit (NEC) and a transmembrane subunit (NTM). NEC possess multiple EGF-like repeats and three specialized Lin-Notch repeats (LNR) that forms a tight hydrophobic interaction with extracellular stump of NTM. This region masks an A disintegrin and metalloprotease (ADAM) cleavage site. The region where these two subunits interact is called the heterodimerization domain (HD). Notch ligands are also transmembrane proteins with multiple EGF-like repeats, a short cytoplasmic tail and a specialized delta-serrate-lag2 (DSL) domain at the N-terminus. There are five canonical Notch ligands i.e. Jagged (JAG1 and JAG2), Delta-like (DLL1, DLL3, DLL4) in mammals. Notch signaling activation occurs upon ligand-receptor binding, which are expressed on two adjacent cells. Ligand binding causes dissociation of NEC from NTM, unmasking the ADAM cleavage site. The NEC fragment is trans- endocytosed into the ligand expressing cells. The full-length receptor minus the NEC fragment is cleaved at the membrane by ADAM17 generating an intermediate, Notch extracellular truncation (NEXT). This is further cleaved by γ-secretase that generates an active Notch intracellular fragment (NIC) or Notch intracellular domain (NICD). The γ-secretase complex is composed of PSEN1, PSEN2, PSENEN, NCSTN and APH1 (A or B). Following these two cleavage steps, the NICD is released into the cytoplasm and translocates into the nucleus to regulate transcription of Notch target genes. Upon translocation into the nucleus, NICD binds to RBPJ which is a constitutive repressor of Notch signaling. RBPJ represses Notch target gene expression by recruiting a co-repressor complex, which includes NCOR1, NCOR2, SNW1, CIR, HDAC1, HDAC2, SPEN and FHL1 and SAP30. NICD binding to RBPJ replaces the co-repressor complex with a co-activator complex which includes MAML1-3, EP300 and SNW1. Primary Notch target genes include two families of transcriptional factors Hes, including HES1 and HES5 as well as Hey including HEY1 and HEY2. Other Notch target genes include CCND1, CDKN1A, GATA3 and PTCRA. CNTN1 acts as a functional ligand of Notch. This trans-extracellular interaction causes γ-secretase-dependent nuclear translocation of the NICD. This signaling is involved in oligodendrocyte precursor cell differentiation and upregulation of myelin-related protein MAG. In addition to the canonical Notch pathway, there is increasing evidence showing RBPJ independent non-canonical pathways. been fully characterized. Physical interaction of NOTCH-1IC with LCK- PI3K may mediate non-nuclear cross-talk with AKT, leading to survival signaling. Notch stimulation through AKT pathway leads to down regulation of MYC expression. Activation of SRC/STAT3 pathway by Notch signaling is dependent on the expression of Notch effector HES1 transcription factor. The induction of HES1 enhanced SRC phosphorylation. This activated SRC kinase was found to be responsible for the enhanced phosphorylation of STAT3. The HES1 and HES5 proteins associate with and facilitate the complex formation between JAK2 and STAT3, thus promoting STAT3 phosphorylation and activation. The activated STAT3 translocates from the cytoplasm to the nucleus and induces transcriptional activation of target gene expression (including HIF1A).

Please access this pathway at NetSlim database.

If you use this pathway, please cite following paper:
Kandasamy, K., Mohan, S. S., Raju, R., Keerthikumar, S., Kumar, G. S. S., Venugopal, A. K., Telikicherla, D., Navarro, J. D., Mathivanan, S., Pecquet, C., Gollapudi, S. K., Tattikota, S. G., Mohan, S., Padhukasahasram, H., Subbannayya, Y., Goel, R., Jacob, H. K. C., Zhong, J., Sekhar, R., Nanjappa, V., Balakrishnan, L., Subbaiah, R., Ramachandra, Y. L., Rahiman, B. A., Prasad, T. S. K., Lin, J., Houtman, J. C. D., Desiderio, S., Renauld, J., Constantinescu, S. N., Ohara, O., Hirano, T., Kubo, M., Singh, S., Khatri, P., Draghici, S., Bader, G. D., Sander, C., Leonard, W. J. and Pandey, A. (2010). NetPath: A public resource of curated signal transduction pathways.  Genome Biology . 11:R3.

How the pathway is wired:
- (ITCH, NUMB) leads to (NOTCH1, NOTCH2, NOTCH4, NOTCH3) (NUMB interacts with ITCH and cooperatively induce and enhance the ubiquitination of Notch 1 in HEK 293T cells and jurkat cells.)
- (NOTCH1, NOTCH2, NOTCH4, NOTCH3) leads to LCK
- (NOTCH1, NOTCH2, NOTCH4, NOTCH3) leads to (NOTCH1, NOTCH2, NOTCH4, NOTCH3) (dashed line; Translocation of NOTCH1 from Plasma membrane to Nucleus.The intracellular domain of NOTCH1 (NICD) translocates to nucleus.; Translocation of NOTCH2 from Plasma membrane to Nucleus.The intracellular domain of NOTCH2 (NICD) translocates to nucleus.; Translocation of NOTCH3 from Plasma membrane to Nucleus.The intracellular domain of NOTCH2 (NICD) translocates to nucleus.; Translocation of NOTCH4 from Plasma membrane to Nucleus.The intracellular domain of NOTCH2 (NICD) translocates to nucleus.)
- LCK leads to PIK3R1 (dashed line)
- (NOTCH1, NOTCH2, NOTCH4, NOTCH3) leads to RBPJ (NOTCH1 intracellular domain interacts with RBPJ.; NOTCH2 intracellular domain interacts with RBPJ in HEK-293 cells, NIH 3T3 cells and CHO cells.; NOTCH3 intracellular domain interacts with RBPJ in HEK-293 cells, NIH 3T3 cells and CHO cells.; NOTCH4 intracellular domain interacts with RBPJ in HEK-293 cells, NIH 3T3 cells and CHO cells.)
- (NOTCH1, NOTCH2, NOTCH4, NOTCH3) leads to NUMBL (NUMBL interacts with NOTCH1.)
- ADAM17 leads to (NOTCH1, NOTCH2, NOTCH4, NOTCH3) (Stimulation of Notch1 receptor with ligand JAG1 induces proteolytic cleavage at the A1710, V17111 site at the extracellular domain in bone marrow derived monocytic precursor cells.)
- (FBXW7, CUL1, SKP1 (LOC112448833)) leads to (NOTCH1, NOTCH2, NOTCH4, NOTCH3) (Ubiquitination of NOTCH1 by SKP1A_CUL1_FBXW7.; Intracellular domain of NOTCH1 interacts with FBXW7; Ubiquitination of NOTCH4 by SKP1A_CUL1_FBXW7.; FBXW7 interacts with NOTCH4 through the WD40 repeats in Bosc23 cells.)
- (APH1B, APH1A, NCSTN, PSENEN, PSEN1) leads to (NOTCH1, NOTCH2, NOTCH4, NOTCH3)
- SRC {P} leads to STAT3 (dashed line; NOTCH stimulation leads to SRC mediated phosphorylation of STAT3 on Tyr 705 and its subsequent translocation in HeLa cells.)
- STAT3 leads to STAT3 (dashed line)
- STAT3 -> HIF1A RNA (transcription/translation) (Notch Signaling Stimulates HIF1-α Gene Expression in HeLa cells.)
- (TLE1, HES6, HES1) leads to JAK2
- (TLE1, HES6, HES1) leads to HES1 (On stimulation with notch ligands, HEY2 interacts with HES1 in 293T cells.)
- PIK3R2 leads to AKT1 (dashed line)
- AKT1 leads to MTOR (dashed line)
- MTOR leads to AKT dependent (dashed line)
- vesicle -- Ligand
- GSK3B leads to (NOTCH1, NOTCH2, NOTCH4, NOTCH3)
- HEY2 leads to (FHL1, HDAC2, HDAC1, NCOR2, NCOR1, SPEN, SAP30, CIR1 (CIRSR)) (On stimulation with notch ligands, HEY2 interacts with NCOR1 in 293T cells.)
- (FHL1, HDAC2, HDAC1, NCOR2, NCOR1, SPEN, SAP30, CIR1 (CIRSR)) leads to RBPJ (RBPJ interacts with FHL1 in 293T cells.; RBPJ interacts with CIR in the Vero cells.; RBPJ interacts with SPEN in the NIH3T3 and HEK-293 cells.; RBPJ interacts with NCOR1 in the NIH3T3 cells.; RBPJ interacts with NCOR2 in the NIH3T3 cells.; RBPJ interacts with HDAC1 in the NIH3T3 cells.)
- MAGEA1 leads to SNW1 (MAGEA1 interacts with SNW1 in COS-7 cells.)
- SNW1 leads to (NOTCH1, NOTCH2, NOTCH4, NOTCH3, RBPJ)
- (NOTCH1, NOTCH2, NOTCH4, NOTCH3, RBPJ) leads to (MAML1, MAML2, MAML3, EP300) (NOTCH1 intracellular domain-RBPJ interacts with MAML1 in a ternary complex in vitro.; Stimulation with Delta1 and Jagged2 on binding with NOTCH1 leads to NOTCH1 intracellular domain-RBPJ interaction with MAML2 to form a ternary complex in COS-7 cells, U20S cells.; Stimulation with Delta1 and Jagged2 on binding with NOTCH1 leads to NOTCH1 intracellular domain-RBPJ interaction with MAML3 to form a ternary complex in COS-7 cells, U20S cells.; Stimulation with Delta1 and Jagged2 on binding with NOTCH2 leads to NOTCH2 intracellular domain-RBPJ interacts with MAML2 to form a ternary complex in COS-7 cells, U20S cells.; Stimulation with Delta1 and Jagged2 on binding with NOTCH2 leads to NOTCH2 intracellular domain-RBPJ interaction with MAML3 to form a ternary complex in COS-7 cells, U20S cells.; Stimulation with Delta1 and Jagged2 on binding with NOTCH3 leads to NOTCH3 intracellular domain-RBPJ interaction with MAML2 to form a ternary complex in COS-7 cells, U20S cells.; Stimulation with Delta1 and Jagged2 on binding with NOTCH3 leads to NOTCH3 intracellular domain-RBPJ interaction with MAML3 to form a ternary complex in COS-7 cells, U20S cells.; Stimulation with Delta1 and Jagged2 on binding with NOTCH4 leads to NOTCH4 intracellular domain-RBPJ interaction with MAML2 to form a ternary complex in COS-7 cells, U20S cells.; Stimulation with Delta1 and Jagged2 on binding with NOTCH4 leads to NOTCH4 intracellular domain-RBPJ interaction with MAML3 to form a ternary complex in COS-7 cells, U20S cells.; EP300 interacts with NOTCH1 in HEK-293 cells.)
- (NOTCH1, NOTCH2, NOTCH4, NOTCH3, RBPJ) leads to DTX1 + NFKB1
- HDAC1 leads to NCOR2 (HDAC1 interacts with NCOR2 in NIH–3T3 and 293T cells.)
- HDAC2 leads to CIR1 (CIRSR) (CIR interacts with HDAC2 in the Vero cells.)
- RING1 leads to FHL1 (RING1 interacts with FHL1 in 293T cells.)
- (MAML1, MAML2, MAML3, EP300) -> HEY2 RNA (transcription/translation) (this step -> PTCRA RNA (transcription/translation); this step -> GATA3 RNA (transcription/translation); this step -> HEY1 RNA (transcription/translation); this step -> HES1 RNA (transcription/translation))
- EP300 leads to MAML1

Members (59): PTCRA, CDKN1A, MAML1, GATA3, NOTCH1, NOTCH2, NOTCH4, NOTCH3, MAML2, CCND1, APH1B, APH1A, NCSTN, PSENEN, PSEN1, MAML3, GSK3B, RING1, FHL1, HDAC2, HDAC1, HEY1, HES5, EP300, NCOR2, NCOR1, SPEN, SNW1, DLL4, DLL3, DLL1, JAG2, JAG1, ADAM17, RBPJ, SAP30, CIRSR, FBXW7, CUL1, LOC112448833, ITCH, NUMB, TLE1, NFKB1, PIK3R2, PIK3R1, LCK, AKT1, MYC, MTOR, JAK2, STAT3, HES6, HES1, NUMBL, DTX1, HIF1A, SRC, HEY2

Diagram labels: Notch signaling pathway; Legend; mRNA; Protein; Enzyme complex; Protein-protein interaction; Protein-protein dissociation; Leads to through unknown mechanism; Positive regulation of gene expression; Negative regulation of gene expression; Auto catalysis; Acetylation; Deacetylation; Phosphorylation; Dephosphorylation; Sumoylation; Desumoylation; Ubiquitination; Deubiquitination; Methylation; Demethylation; Palmitoylation; Proteolytic cleavage; Inhibition; Transport; Induced catalysis; Translocation; Plasma membrane; Cytoplasm; Extracellular; Endosome; Endoplasmic reticulum; Golgi apparatus; Mitochondrion; Nucleus
References:
- Kandasamy K et al. (2010) NetPath: a public resource of curated signal transduction pathways. Genome Biol. PMID 20067622